L-histidine biosynthesis in Pseudomonas reidholzensis

Class: Amino-acid biosynthesis. Proteins placed by automatic annotation (unreviewed entries).

Sub-pathway: L-histidine from 5-phospho-alpha-D-ribose 1-diphosphate
Step 1 of 9: ATP phosphoribosyltransferase (EC 2.4.2.17). Genes: hisG (CCOS865_04712, A0A383RZD0)
  1-(5-phospho-beta-D-ribosyl)-ATP + diphosphate = 5-phospho-alpha-D-ribose 1-diphosphate + ATP [RHEA:18473]
Step 2 of 9: phosphoribosyl-ATP diphosphatase (EC 3.6.1.31). Genes: hisE (CCOS865_05380, A0A383S313)
  1-(5-phospho-beta-D-ribosyl)-ATP + H2O = 1-(5-phospho-beta-D-ribosyl)-5'-AMP + diphosphate + H(+) [RHEA:22828]
Step 3 of 9: phosphoribosyl-AMP cyclohydrolase (EC 3.5.4.19); phosphoribosyl-ATP diphosphatase (EC 3.6.1.31). Genes: hisI (CCOS865_05381, A0A383S170)
  1-(5-phospho-beta-D-ribosyl)-5'-AMP + H2O = 1-(5-phospho-beta-D-ribosyl)-5-[(5-phospho-beta-D-ribosylamino)methylideneamino]imidazole-4-carboxamide [RHEA:20049]
  1-(5-phospho-beta-D-ribosyl)-ATP + H2O = 1-(5-phospho-beta-D-ribosyl)-5'-AMP + diphosphate + H(+) [RHEA:22828]
Step 4 of 9: 1-(5-phosphoribosyl)-5-[(5-phosphoribosylamino)methylideneamino]imidazole-4-carboxamide isomerase (EC 5.3.1.16). Genes: hisA (CCOS865_00443, A0A383RMA8)
  1-(5-phospho-beta-D-ribosyl)-5-[(5-phospho-beta-D-ribosylamino)methylideneamino]imidazole-4-carboxamide = 5-[(5-phospho-1-deoxy-D-ribulos-1-ylimino)methylamino]-1-(5-phospho-beta-D-ribosyl)imidazole-4-carboxamide [RHEA:15469]
Step 5 of 9: imidazole glycerol-phosphate synthase (EC 4.3.2.10). Genes: hisF (CCOS865_00444, A0A383RMB4)
  5-[(5-phospho-1-deoxy-D-ribulos-1-ylimino)methylamino]-1-(5-phospho-beta-D-ribosyl)imidazole-4-carboxamide + L-glutamine = D-erythro-1-(imidazol-4-yl)glycerol 3-phosphate + 5-amino-1-(5-phospho-beta-D-ribosyl)imidazole-4-carboxamide + L-glutamate + H(+) [RHEA:24793]
Step 5 of 9: imidazole glycerol-phosphate synthase (EC 4.3.2.10); glutaminase (EC 3.5.1.2). Genes: hisH (CCOS865_00442, A0A383RPB5)
  5-[(5-phospho-1-deoxy-D-ribulos-1-ylimino)methylamino]-1-(5-phospho-beta-D-ribosyl)imidazole-4-carboxamide + L-glutamine = D-erythro-1-(imidazol-4-yl)glycerol 3-phosphate + 5-amino-1-(5-phospho-beta-D-ribosyl)imidazole-4-carboxamide + L-glutamate + H(+) [RHEA:24793]
  L-glutamine + H2O = L-glutamate + NH4(+) [RHEA:15889]
Step 6 of 9: imidazoleglycerol-phosphate dehydratase (EC 4.2.1.19). Genes: hisB (CCOS865_00441, A0A383RM97)
  D-erythro-1-(imidazol-4-yl)glycerol 3-phosphate = 3-(imidazol-4-yl)-2-oxopropyl phosphate + H2O [RHEA:11040]
Step 7 of 9: histidinol-phosphate transaminase (EC 2.6.1.9). Genes: hisC (CCOS865_04714, A0A383RZE6)
  L-histidinol phosphate + 2-oxoglutarate = 3-(imidazol-4-yl)-2-oxopropyl phosphate + L-glutamate [RHEA:23744]
Step 8 of 9: histidinol-phosphatase (EC 3.1.3.15). Genes: CCOS865_03469 (A0A383RVU5)
  L-histidinol phosphate + H2O = L-histidinol + phosphate [RHEA:14465]
Step 9 of 9: histidinol dehydrogenase (EC 1.1.1.23). Genes: hisD (CCOS865_04713, A0A383S1B4)
  L-histidinol + 2 NAD(+) + H2O = L-histidine + 2 NADH + 3 H(+) [RHEA:20641]

Not placed at a step:
Other members. Genes: hisZ (CCOS865_05131, A0A383S0G9)
